Organism: Siansivirga zeaxanthinifaciens CC-SAMT-1. Proteins placed by automatic annotation (unreviewed entries).

Sub-pathway: 2-hydroxy-3-oxobutyl phosphate from D-ribulose 5-phosphate
Step 1 of 1: 3,4-dihydroxy-2-butanone-4-phosphate synthase (EC 4.1.99.12). Genes: ribB (AW14_13115, A0A0C5VZF6)
  D-ribulose 5-phosphate = (2S)-2-hydroxy-3-oxobutyl phosphate + formate + H(+) [RHEA:18457]

Sub-pathway: 5-amino-6-(D-ribitylamino)uracil from GTP
Step 2 of 4: diaminohydroxyphosphoribosylaminopyrimidine deaminase (EC 3.5.4.26); 5-amino-6-(5-phosphoribosylamino)uracil reductase (EC 1.1.1.193). Genes: AW14_13900 (A0A0C5WBT7)
  2,5-diamino-6-hydroxy-4-(5-phosphoribosylamino)-pyrimidine + H2O + H(+) = 5-amino-6-(5-phospho-D-ribosylamino)uracil + NH4(+) [RHEA:21868]
  5-amino-6-(5-phospho-D-ribitylamino)uracil + NADP(+) = 5-amino-6-(5-phospho-D-ribosylamino)uracil + NADPH + H(+) [RHEA:17845]

Sub-pathway: riboflavin from 2-hydroxy-3-oxobutyl phosphate and 5-amino-6-(D-ribitylamino)uracil
Step 1 of 2: 6,7-dimethyl-8-ribityllumazine synthase (EC 2.5.1.78). Genes: ribH (AW14_08705, A0A0C5WLL3)
  (2S)-2-hydroxy-3-oxobutyl phosphate + 5-amino-6-(D-ribitylamino)uracil = 6,7-dimethyl-8-(1-D-ribityl)lumazine + phosphate + 2 H2O + H(+) [RHEA:26152]

Pathway: riboflavin biosynthesis (cofactor biosynthesis) in Siansivirga zeaxanthinifaciens CC-SAMT-1.
